Organism: Fusarium flagelliforme. Proteins placed by automatic annotation (unreviewed entries).

Member: nitrite reductase [NAD(P)H] (EC 1.7.1.4); nitrite reductase (NADH) (EC 1.7.1.15). Genes: FIE12Z_9949 (A0A395MD79)
  NH4(+) + 3 NAD(+) + 2 H2O = nitrite + 3 NADH + 5 H(+) [RHEA:24628]
  NH4(+) + 3 NADP(+) + 2 H2O = nitrite + 3 NADPH + 5 H(+) [RHEA:24632]

Pathway: nitrate reduction (assimilation) (nitrogen metabolism) in Fusarium flagelliforme.
